Path2Models BMID000000141859: Butanoate metabolism
Organism: Malassezia globosa (strain ATCC MYA-4612 / CBS 7966)
17 reactions and 21 genes.
The model assigns no subsystems; reactions are grouped by the KEGG pathway of their KEGG reaction, so a group may be only a fragment of its pathway. Arrows are two-way because the pipeline did not curate directions.

reaction | equation | compartment | EC | gene rule | PMID
Butanoyl-CoA:oxygen 2-oxidoreductase | H(+) + crotonoyl-CoA(4-) + FADH2 <=> H(+) + butanoyl-CoA + FAD | intracellular | 1.3.3.6, 1.3.8.1, 1.3.8.7, 1.3.99.-, 1.3.99.2, 1.3.99.3 | MGL_3154 or MGL_4209 | -
Butanoyl-CoA:(acceptor) 2,3-oxidoreductase | H(+) + NADH(2-) + crotonoyl-CoA(4-) <=> butanoyl-CoA + NAD(+) | intracellular | 1.3.1.44, 1.3.8.1, 1.3.99.2 | MGL_3154 or MGL_4209 | -
(S)-3-Hydroxybutanoyl-CoA:NAD+ oxidoreductase | H(+) + NADH(2-) + acetoacetyl-CoA(4-) <=> (S)-3-hydroxybutanoyl-CoA(4-) + NAD(+) | intracellular | 1.1.1.157, 1.1.1.211, 1.1.1.35 | MGL_2947 | -
(S)-3-Hydroxybutanoyl-CoA:NADP+ oxidoreductase | H(+) + acetoacetyl-CoA(4-) + NADPH <=> (S)-3-hydroxybutanoyl-CoA(4-) + NADP(+) | intracellular | 1.1.1.157, 1.1.1.35 | MGL_2947 | -
Succinate-semialdehyde:NADP+ oxidoreductase | 2 H(+) + succinate(2-) + NADPH <=> 4-oxobutanoate + H2O + NADP(+) | intracellular | 1.2.1.16, 1.2.1.79 | MGL_2098 | -
Succinate-semialdehyde:NAD+ oxidoreductase | 2 H(+) + NADH(2-) + succinate(2-) <=> 4-oxobutanoate + H2O + NAD(+) | intracellular | 1.2.1.16, 1.2.1.24 | MGL_2098 | -
4-aminobutanoate:2-oxoglutarate aminotransferase | 4-oxobutanoate + L-glutamate <=> 4-aminobutanoate + 2-oxoglutarate | intracellular | 2.6.1.19 | MGL_2651 | -
L-glutamate 1-carboxy-lyase (4-aminobutanoate-forming) | H(+) + L-glutamate <=> CO(2) + 4-aminobutanoate | intracellular | 4.1.1.15, 4.1.1.19 | MGL_2935 or MGL_4226 | -
4-aminobutyrate transaminase (pyruvate dependent) | 4-oxobutanoate + L-alanine zwitterion <=> 4-aminobutanoate + pyruvate | intracellular | 2.6.1.-, 2.6.1.96 | MGL_2651 | -
pyruvate:pyruvate acetaldehydetransferase (decarboxylating) | H(+) + 2 pyruvate <=> CO(2) + 2-acetyllactate | intracellular | 2.2.1.6, 4.1.3.18 | MGL_0660 or MGL_1375 | -
pyruvate:ferredoxin 2-oxidoreductase (CoA-acetylating) | H(+) + CO(2) + reduced ferredoxin + acetyl-CoA(4-) <=> CoA + oxidized ferredoxin + pyruvate | intracellular | 1.2.7.-, 1.2.7.1 | MGL_0893 or MGL_0980 or MGL_2023 or MGL_2210 | -
Acetyl-CoA:formate C-acetyltransferase | CoA + pyruvate <=> acetyl-CoA(4-) + formate | intracellular | 1.97.1.4, 2.3.1.54 | MGL_0893 or MGL_0980 or MGL_2023 or MGL_2210 | -
Acetyl-CoA:acetyl-CoA C-acetyltransferase | CoA + acetoacetyl-CoA(4-) <=> 2 acetyl-CoA(4-) | intracellular | 2.3.1.16, 2.3.1.9 | MGL_0566 | -
acetyl-CoA:acetoacetyl-CoA C-acetyltransferase (thioester-hydrolysing, carboxymethyl-forming) | H(+) + CoA + (3S)-3-hydroxy-3-methylglutaryl-CoA(5-) <=> acetoacetyl-CoA(4-) + H2O + acetyl-CoA(4-) | intracellular | 2.3.3.10, 4.1.3.5 | MGL_2838 | -
succinyl-CoA:acetoacetate CoA-transferase | acetoacetate + succinyl-CoA(5-) <=> acetoacetyl-CoA(4-) + succinate(2-) | intracellular | 2.8.3.5 | MGL_0383 | -
Acetoacetate:CoA ligase (AMP-forming) | diphosphate(3-) + acetoacetyl-CoA(4-) + AMP <=> CoA + acetoacetate + ATP | intracellular | 6.2.1.16 | MGL_1606 | -
Succinate:ubiquinone oxidoreductase | succinate(2-) + Ubiquinone <=> Ubiquinol + fumarate(2-) | intracellular | 1.3.5.1 | MGL_0528 or MGL_2021 or MGL_3104 or MGL_3463 | -

Genes: MGL_0528, MGL_2021, MGL_3104, MGL_3463, MGL_2947, MGL_3154, MGL_4209, MGL_0566, MGL_2838, MGL_0383, MGL_2098, MGL_2651, MGL_2935, MGL_4226, MGL_0660, MGL_1375, MGL_1606, MGL_0893, MGL_0980, MGL_2023, MGL_2210